# Carbon fixation in photosynthetic organisms - Candidatus Velamenicoccus archaeovorus
KEGG pathway vai00710
Organism: Candidatus Velamenicoccus archaeovorus (Prokaryotes > Bacteria > Omnitrophota > Velamenicoccus)
Derived from the reference map by orthology, which does not show that the pathway is active here.
Only part of this genome's gene assignments is listed here.
Class: Metabolism > Energy metabolism

[Reductive pentose phosphate cycle (Calvin cycle) (module M00165, partly present)]
1) CO2 + D-Ribulose 1,5-bisphosphate => 3-Phospho-D-glycerate. Reaction R00024.
2) 3-Phospho-D-glycerate => 3-Phospho-D-glyceroyl phosphate. Reaction R01512.
3) 3-Phospho-D-glyceroyl phosphate => D-Glyceraldehyde 3-phosphate. D-Glyceraldehyde 3-phosphate + Orthophosphate + NAD+ <=> 3-Phospho-D-glyceroyl phosphate + NADH + H+ (R01061, EC 1.2.1.12). Catalysed by glyceraldehyde 3-phosphate dehydrogenase (phosphorylating): BU251_04240.
4) D-Glyceraldehyde 3-phosphate <=> Glycerone phosphate (R01015, EC 5.3.1.1). Catalysed by triosephosphate isomerase (TIM): BU251_04060.
5) D-Glyceraldehyde 3-phosphate + Glycerone phosphate => D-Fructose 1,6-bisphosphate. D-Fructose 1,6-bisphosphate <=> Glycerone phosphate + D-Glyceraldehyde 3-phosphate (R01068, EC 4.1.2.13). Catalysed by fructose-bisphosphate aldolase, class II: BU251_00910.
6) D-Fructose 1,6-bisphosphate => D-Fructose 6-phosphate. Reaction R00762.
7) D-Fructose 6-phosphate + D-Glyceraldehyde 3-phosphate <=> D-Erythrose 4-phosphate + D-Xylulose 5-phosphate (R01067, EC 2.2.1.1). Catalysed by transketolase: BU251_00590, BU251_00595, BU251_02220, BU251_02225.
8) D-Erythrose 4-phosphate + Glycerone phosphate => Sedoheptulose 1,7-bisphosphate. Sedoheptulose 1,7-bisphosphate <=> Glycerone phosphate + D-Erythrose 4-phosphate (R01829, EC 4.1.2.13). Catalysed by fructose-bisphosphate aldolase, class II: BU251_00910.
9) From the product of step 7: D-Erythrose 4-phosphate + D-Fructose 6-phosphate => Sedoheptulose 7-phosphate + D-Glyceraldehyde 3-phosphate. Sedoheptulose 7-phosphate + D-Glyceraldehyde 3-phosphate <=> D-Erythrose 4-phosphate + D-Fructose 6-phosphate (R08575, EC 2.2.1.2). Catalysed by transaldolase: BU251_06585.
10) From the product of step 8: Sedoheptulose 1,7-bisphosphate => Sedoheptulose 7-phosphate. Reaction R01845.
11) Sedoheptulose 7-phosphate + D-Glyceraldehyde 3-phosphate <=> D-Ribose 5-phosphate + D-Xylulose 5-phosphate (R01641, EC 2.2.1.1). Catalysed by transketolase: BU251_00590, BU251_00595, BU251_02220, BU251_02225.
12) D-Ribose 5-phosphate <=> D-Ribulose 5-phosphate (R01056, EC 5.3.1.6). Catalysed by ribose 5-phosphate isomerase B: BU251_07215.
13) From the product of step 11: D-Xylulose 5-phosphate => D-Ribulose 5-phosphate. D-Ribulose 5-phosphate <=> D-Xylulose 5-phosphate (R01529, EC 5.1.3.1). Catalysed by ribulose-phosphate 3-epimerase: BU251_05535.
14) D-Ribulose 5-phosphate => D-Ribulose 1,5-bisphosphate. Reaction R01523.

[Further reactions]
Oxaloacetate => (S)-Malate. (S)-Malate + NAD+ <=> Oxaloacetate + NADH + H+ (R00342, EC 1.1.1.37). Catalysed by malate dehydrogenase: BU251_03260.
Pyruvate => Phosphoenolpyruvate. ATP + Pyruvate + Orthophosphate <=> AMP + Phosphoenolpyruvate + Diphosphate (R00206, EC 2.7.9.1). Catalysed by pyruvate, orthophosphate dikinase: BU251_04585.
